GALNT7
Organism: Homo sapiens
Evidence: text mining, prediction, high-throughput screens or automatic expansion of pathway diagrams; not curated as such by hand
Identifier: Q86SF2
Protein name: N-acetylgalactosaminyltransferase 7

Text-mined or predicted regulation:
1. E2F4 (Transcription factor E2F4) regulates transcription of GALNT7 [HTRIdb, PAZAR, DoRothEA confidence D; PMID 17531812]
2. Transcription factors without a cited paper, each regulates transcription of GALNT7: CTCF, EGR1, ESR1, ETS1, FOS, GATA2, GATA3, PRDM14, SPI1, STAT1, TAL1, TFAP2C [PAZAR, DoRothEA confidence D]; FOXA1 [ARACNe-GTEx, PAZAR, DoRothEA confidence D]; NFKB1, NFKB2 [ReMap, DoRothEA confidence D]